# Polyketide sugar unit biosynthesis - Ethanoligenens harbinense
KEGG pathway eha00523
Organism: Ethanoligenens harbinense (Prokaryotes > Bacteria > Clostridia > Ethanoligenens)
The steps and any description are KEGG's general ones. This genome's genes are matched to them by orthology.
Class: Metabolism > Metabolism of terpenoids and polyketides

## dTDP-L-Rha biosynthesis, Glc-1P => dTDP-L-Rha (module M00793, complete in this genome)
1. D-Glucose 1-phosphate => dTDP-glucose. dTTP + D-Glucose 1-phosphate <=> Diphosphate + dTDP-glucose (R02328, EC 2.7.7.24). Catalysed by glucose-1-phosphate thymidylyltransferase: Ethha_1541.
2. dTDP-glucose => dTDP-4-oxo-6-deoxy-D-glucose. dTDP-glucose <=> dTDP-4-oxo-6-deoxy-D-glucose + H2O (R06513, EC 4.2.1.46). Catalysed by dTDP-glucose 4,6-dehydratase: Ethha_1537.
3. dTDP-4-oxo-6-deoxy-D-glucose <=> dTDP-4-dehydro-beta-L-rhamnose (R06514, EC 5.1.3.13). Catalysed by dTDP-4-dehydrorhamnose 3,5-epimerase: Ethha_1538.
4. dTDP-4-dehydro-beta-L-rhamnose => dTDP-L-rhamnose. dTDP-L-rhamnose + NADP+ <=> dTDP-4-dehydro-beta-L-rhamnose + NADPH + H+ (R02777, EC 1.1.1.133). Catalysed by dTDP-4-dehydrorhamnose reductase: Ethha_1539.

## Modules complete in this genome
* dTDP-L-Rha biosynthesis, Glc-1P => dTDP-L-Rha (M00793)
